A KEGG organism pathway
Organism: Chitinimonas arctica (Prokaryotes > Bacteria > Betaproteobacteria > Chitinimonas)
Derived from the reference map by orthology, which does not show that the pathway is active here.

Interactions and regulation (reference wiring, genes placed by orthology)
* Key: -> activation, -| inhibition, => induced expression, =| repressed expression, --- binding, -+- dissociation, ..> indirect effect, -/- lost interaction, ... state change.
* FNU76_05245 [lasI] is linked to FNU76_05255 [lasR] via N-3-Oxo-dodecanoyl-L-homoserine lactone
* FNU76_05255 [lasR] => FNU76_05245 [lasI]; FNU76_02210 [trpE]; FNU76_02545 [trpG]; FNU76_03440 [rhlI]/FNU76_06155 [rhlI]
* FNU76_05255 [lasR] ..> FNU76_02895 [lasA]/FNU76_17845 [lasA]
* FNU76_05355 [glrK] -> FNU76_05365 [glrR] (phosphorylation)
* FNU76_00685 [crp] group (FNU76_00685 [crp], FNU76_00690 [crp], FNU76_08030 [crp], FNU76_15245 [crp], FNU76_22375 [crp]) => FNU76_15345 [zur]

Genes
* hfq (FNU76_18635): RNA chaperone Hfq [K03666]
* FNU76_05245: GNAT family N-acetyltransferase [K13060; EC 2.3.1.184]
* FNU76_05255: hypothetical protein [K18304]
* FNU76_02210: anthranilate synthase component I [K01657; EC 4.1.3.27]
* FNU76_02545: aminodeoxychorismate/anthranilate synthase component II [K01658; EC 4.1.3.27]
* FNU76_03440: GNAT family N-acetyltransferase [K13061; EC 2.3.1.184]
* FNU76_06155: GNAT family N-acetyltransferase [K13061; EC 2.3.1.184]
* FNU76_09160: glycosyltransferase [K18101; EC 2.4.1.-]
* FNU76_13305: glycosyltransferase family 2 protein [K12990; EC 2.4.1.-]
* FNU76_02895: M23 family metallopeptidase [K08642; EC 3.4.24.-]
* FNU76_17845: M23 family metallopeptidase [K08642; EC 3.4.24.-]
* aroG (FNU76_11710): 3-deoxy-7-phosphoheptulonate synthase AroG [K01626; EC 2.5.1.54]
* FNU76_20195: 3-deoxy-7-phosphoheptulonate synthase [K01626; EC 2.5.1.54]
* FNU76_05355: HAMP domain-containing histidine kinase [K07711; EC 2.7.13.3]
* FNU76_05365: response regulator [K07715]
* FNU76_22480: response regulator [K07667]
* FNU76_15060: P-type conjugative transfer ATPase TrbB [K20527; EC 7.4.2.8]
* trbB (FNU76_15120): P-type conjugative transfer ATPase TrbB [K20527; EC 7.4.2.8]
* FNU76_15065: conjugal transfer protein TrbC [K20528]
* FNU76_15125: conjugal transfer protein TrbC [K20528]
* FNU76_15070: conjugal transfer protein TrbD [K20529]
* FNU76_15130: conjugal transfer protein TrbD [K20529]
* FNU76_15075: conjugal transfer protein TrbE [K20530; EC 7.4.2.8]
* FNU76_15135: conjugal transfer protein TrbE [K20530; EC 7.4.2.8]
* trbL (FNU76_15080): P-type conjugative transfer protein TrbL [K07344]
* trbL (FNU76_15140): P-type conjugative transfer protein TrbL [K07344]
* FNU76_15085: conjugal transfer protein [K20531]
* FNU76_15145: conjugal transfer protein [K20531]
* trbG (FNU76_15090): P-type conjugative transfer protein TrbG [K20532]
* trbG (FNU76_15150): P-type conjugative transfer protein TrbG [K20532]
* FNU76_15095: hypothetical protein [K20533]
* FNU76_15155: conjugal transfer protein TrbI [K20533]
* FNU76_04555: ABC transporter substrate-binding protein [K01999]
* FNU76_05830: branched-chain amino acid ABC transporter substrate-binding protein [K01999]
* FNU76_09205: branched-chain amino acid ABC transporter substrate-binding protein [K01999]
* FNU76_21080: branched-chain amino acid ABC transporter substrate-binding protein [K01999]
* FNU76_04550: branched-chain amino acid ABC transporter permease [K01997]
* FNU76_21075: branched-chain amino acid ABC transporter permease [K01997]
* FNU76_04545: branched-chain amino acid ABC transporter permease [K01998]
* FNU76_21070: ABC transporter ATP-binding protein [K01998]
* FNU76_04565: ABC transporter ATP-binding protein [K01995]
* FNU76_21065: ABC transporter ATP-binding protein [K01995]
* FNU76_04560: ABC transporter ATP-binding protein [K01996]
* FNU76_21060: ABC transporter ATP-binding protein [K01996]
* FNU76_10580: Ig-like domain-containing protein [K20276]
* FNU76_13940: AMP-binding protein [K01897; EC 6.2.1.3]
* FNU76_00685: cyclic nucleotide-binding domain-containing protein [K10914]
* FNU76_00690: cyclic nucleotide-binding domain-containing protein [K10914]
* FNU76_08030: cyclic nucleotide-binding domain-containing protein [K10914]
* FNU76_15245: Crp/Fnr family transcriptional regulator [K10914]
* FNU76_22375: cyclic nucleotide-binding domain-containing protein [K10914]
* FNU76_15345: transcriptional repressor [K09823]
* ribD (FNU76_19840): bifunctional diaminohydroxyphosphoribosylaminopyrimidine deaminase/5-amino-6-(5-phosphoribosylamino)uracil reductase RibD [K11752; EC 3.5.4.26, 1.1.1.193]
* FNU76_10640: DMT family transporter [K09936]
* FNU76_20035: TolC family protein [K18139]
* FNU76_01905: hypothetical protein [K02035]
* FNU76_01895: ABC transporter permease [K02033]
* FNU76_01890: ABC transporter permease [K02034]
* FNU76_01885: ABC transporter ATP-binding protein [K02031, K02032]
* yidC (FNU76_11160): membrane protein insertase YidC [K03217]
* FNU76_11785: S8 family serine peptidase [K14645; EC 3.4.21.-]
* FNU76_13065: S8 family serine peptidase [K14645; EC 3.4.21.-]
* FNU76_15815: S8 family serine peptidase [K14645; EC 3.4.21.-]
* FNU76_20725: S8 family serine peptidase [K14645; EC 3.4.21.-]
* FNU76_23885: S8 family serine peptidase [K14645; EC 3.4.21.-]
* secE (FNU76_08465): preprotein translocase subunit SecE [K03073]
* secG (FNU76_15520): preprotein translocase subunit SecG [K03075]
* secY (FNU76_08300): preprotein translocase subunit SecY [K03076]
* yajC (FNU76_14540): preprotein translocase subunit YajC [K03210]
* secA (FNU76_10530): preprotein translocase subunit SecA [K03070; EC 7.4.2.8]
* ftsY (FNU76_07670): signal recognition particle-docking protein FtsY [K03110]
* secB (FNU76_13740): protein-export chaperone SecB [K03071]
* FNU76_08210: signal recognition particle protein [K03106; EC 3.6.5.4]
* FNU76_15365: phospholipase C, phosphocholine-specific [K01114; EC 3.1.4.3]

Compounds on the reference map, across all species
Oxygen; Orthophosphate; Sulfate; Succinate semialdehyde; 4-Aminobutanoate; L-Noradrenaline; L-Adrenaline; L-Fucose; N-Butyryl-L-homoserine lactone; N-(3-Oxooctanoyl)homoserine lactone; N-Heptanoylhomoserine lactone; N-(3-Hydroxy-7-cis-tetradecenoyl)homoserine lactone; 2-Heptyl-3-hydroxy-quinolone; AI-2; 3',5'-Cyclic diGMP; CAI-1; N-Acyl-L-homoserine lactone; cis-11-Methyl-2-dodecenoic acid; 2-Heptyl-4(1H)-quinolone; N-(4-Coumaroyl)-L-homoserine lactone; (4S)-4-Hydroxy-5-phosphooxypentane-2,3-dione; N-(3-Hydroxybutanoyl)-L-homoserine lactone; N-Hexanoyl-L-homoserine lactone; N-(3-Oxohexanoyl)-L-homoserine lactone; N-Octanoyl-L-homoserine lactone; N-3-Hydroxyoctanoyl-L-homoserine lactone; N-3-Oxo-dodecanoyl-L-homoserine lactone; cis-2-Dodecenoic acid; AIP-1; CSP; CSP; Blp; SHP2; SHP3; cCF10; iCF10; cAD1; iAD1; ComX pheromone; PhrA pentapeptide; PhrC pentapeptide; PhrE pentapeptide; PhrF pentapeptide; PhrG pentapeptide; PhrH pentapeptide; PhrK pentapeptide; NprX peptide; PapR peptide; AIP-2; AIP-3; AIP-4; AgrD peptide; AgrD1 peptide; GBAP; R-THMF

The pathway described above: Quorum sensing - Chitinimonas arctica
KEGG pathway cari02024
Class: Cellular Processes > Cellular community - prokaryotes

Quorum sensing (QS) is a regulatory system that allows bacteria to share information about cell density and adjust gene expression accordingly. All QS bacteria produce and release chemical signal molecules called autoinducers (AIs) that increase in concentration as a function of cell density. The most commonly studied AIs belong to one of the following three categories: acylated homoserine lactones, also referred to as AI-1, used by Gram-negative bacteria; peptide signals, used by Gram-positive bacteria; and AI-2, used by both Gram-negative and Gram-positive bacteria. QS can be divided into at least 4 steps: production of AIs by the bacterial cell; release of AIs, either actively or passively, into the surrounding environment; recognition of AIs by specific receptors; and leading to changes in gene regulation once they exceed a threshold concentration. The processes controlled by QS include virulence, competence, conjugation, antibiotic production, motility, sporulation, and biofilm formation.

Related pathways
* Flagellar assembly
